Pathway: Cationic antimicrobial peptide (CAMP) resistance - Aminipila terrae
KEGG pathway amic01503
Organism: Aminipila terrae (Prokaryotes > Bacteria > Clostridia > Aminipila)
Genes are placed on KEGG's reference pathway by orthology. The organism may not use every step.
Class: Human Diseases > Drug resistance: antimicrobial

Cationic antimicrobial peptides (CAMPs) play an important role in host defense against microbial infection and are key components of the innate immune response. These are found among all classes of life ranging from prokaryotes to humans. In addition to the natural peptides, thousands of synthetic variants have been produced. CAMPs weaken the integrity of the bacterial inner and outer membranes and subsequently kill bacterial cells. On the other hand, bacteria have developed a number of mechanisms against CAMPs. These resistance mechanisms include decreased affinity to CAMPs by substitution of anionic cell surface constituents with cationic molecules; biosynthesis and crosslinking of cell envelope components; external trapping mechanisms that bind or neutralize the CAMPs by direct secretion of proteins, or the release of CAMPs binding molecules from the host cell surface; membrane efflux pumps; and production of peptidases.

Interactions and regulation (reference wiring, genes placed by orthology):
  Key: -> activation, -| inhibition, => induced expression, =| repressed expression, --- binding, -+- dissociation, ..> indirect effect, -/- lost interaction, ... state change.
  Ami3637_08115 [acrA]/Ami3637_08920 [acrA]/Ami3637_12645 [acrA] --- Ami3637_08120 [acrB]/Ami3637_08925 [acrB]
  dltD --- dltB
  dltC --- D-Alanine

Genes:
  Ami3637_15535: hypothetical protein [K08589; EC 3.4.22.37]
  Ami3637_00645: cell wall hydrolase [K01448; EC 3.5.1.28]
  Ami3637_01885: N-acetylmuramoyl-L-alanine amidase [K01448; EC 3.5.1.28]
  Ami3637_09195: hypothetical protein [K01448; EC 3.5.1.28]
  Ami3637_11350: AMIN domain-containing protein [K01448; EC 3.5.1.28]
  Ami3637_13180: hypothetical protein [K01448; EC 3.5.1.28]
  Ami3637_13660: hypothetical protein [K01448; EC 3.5.1.28]
  Ami3637_16510: hypothetical protein [K01448; EC 3.5.1.28]
  Ami3637_06580: trypsin-like serine protease [K04771; EC 3.4.21.107]
  Ami3637_08115: efflux RND transporter periplasmic adaptor subunit [K03585]
  Ami3637_08920: efflux RND transporter periplasmic adaptor subunit [K03585]
  Ami3637_12645: efflux RND transporter periplasmic adaptor subunit [K03585]
  Ami3637_08120: MMPL family transporter [K18138]
  Ami3637_08925: AcrB/AcrD/AcrF family protein [K18138]
  dltA (Ami3637_11680): D-alanine--poly(phosphoribitol) ligase subunit DltA [K03367; EC 6.1.1.13]
  dltB (Ami3637_11685): D-alanyl-lipoteichoic acid biosynthesis protein DltB [K03739]
  dltC (Ami3637_11690): D-alanine--poly(phosphoribitol) ligase subunit 2 [K14188; EC 6.1.1.13]
  dltD (Ami3637_11695): D-alanyl-lipoteichoic acid biosynthesis protein DltD [K03740]
  Ami3637_04170: DUF2156 domain-containing protein [K14205; EC 2.3.2.3]
  Ami3637_16220: DUF2156 domain-containing protein [K14205; EC 2.3.2.3]
